Organism: Mesorhizobium tamadayense. Proteins placed by automatic annotation (unreviewed entries).

Sub-pathway: CMP-3-deoxy-D-manno-octulosonate from 3-deoxy-D-manno-octulosonate and CTP
Step 1 of 1: 3-deoxy-manno-octulosonate cytidylyltransferase (EC 2.7.7.38). Genes: kdsB (EH240_18775, A0A3P3FJL6)
  3-deoxy-alpha-D-manno-oct-2-ulosonate + CTP = CMP-3-deoxy-beta-D-manno-octulosonate + diphosphate [RHEA:23448]

Pathway: CMP-3-deoxy-D-manno-octulosonate biosynthesis (nucleotide-sugar biosynthesis) in Mesorhizobium tamadayense.
